A KEGG organism pathway
Organism: Helicobacter suis (Prokaryotes > Bacteria > Campylobacterota > Helicobacter)
The steps and any description are KEGG's general ones. This genome's genes are matched to them by orthology.

Reactions:
  O-1-Alk-1-enyl-2-acyl-sn-glycero-3-phosphoethanolamine => 1-(1-Alkenyl)-sn-glycero-3-phosphoethanolamine. O-1-Alk-1-enyl-2-acyl-sn-glycero-3-phosphoethanolamine + H2O <=> 1-(1-Alkenyl)-sn-glycero-3-phosphoethanolamine + Carboxylate (R07379, EC 3.1.1.4). Catalysed by phospholipase A1/A2: NHP194022_05470.
  1-Radyl-2-acyl-sn-glycero-3-phosphocholine => 1-Organyl-2-lyso-sn-glycero-3-phosphocholine. 1-Radyl-2-acyl-sn-glycero-3-phosphocholine + H2O <=> 1-Organyl-2-lyso-sn-glycero-3-phosphocholine + Carboxylate (R07387, EC 3.1.1.4). Catalysed by phospholipase A1/A2: NHP194022_05470.

The pathway described above: Ether lipid metabolism - Helicobacter suis
KEGG pathway hsh00565
Class: Metabolism > Lipid metabolism
